DDR1
Organism: Sus scrofa

Ligands in cell-cell communication lists:
C1QA (Complement C1q subcomponent subunit A): listed by ConnectomeDB2025; inferred from the human pair; PMID 29559654
COL1A1: listed by ConnectomeDB2025; inferred from the human pair; PMID 16440311, 9659899, 9659900
COL1A2: listed by ConnectomeDB2025; inferred from the human pair; PMID 16440311, 9659899, 9659900
COL2A1: listed by ConnectomeDB2025; inferred from the human pair; PMID 9659900
COL3A1: listed by ConnectomeDB2025; inferred from the human pair; PMID 9659900
COL4A1: listed by ConnectomeDB2025; inferred from the human pair; PMID 9659900
COL4A2: listed by ConnectomeDB2025; inferred from the human pair; PMID 9659900
COL4A3: listed by ConnectomeDB2025; inferred from the human pair; PMID 9659900
COL4A4: listed by ConnectomeDB2025; inferred from the human pair; PMID 9659900
COL4A5: listed by ConnectomeDB2025; inferred from the human pair; PMID 9659900
COL4A6: listed by ConnectomeDB2025; inferred from the human pair; PMID 9659900
COL5A1: listed by ConnectomeDB2025; inferred from the human pair; PMID 9659900
COL5A2: listed by ConnectomeDB2025; inferred from the human pair; PMID 9659900
COL5A3: listed by ConnectomeDB2025; inferred from the human pair; PMID 9659900